Pathway: Cobalamin transport and metabolism - Sulfitobacter dubius
KEGG pathway sdub04980
Organism: Sulfitobacter dubius (Prokaryotes > Bacteria > Alphaproteobacteria > Sulfitobacter)
Derived from the reference map by orthology, which does not show that the pathway is active here.
Only part of this genome's gene assignments is listed here.
Class: Organismal Systems > Digestive system

Interactions and regulation (reference wiring, genes placed by orthology):
  Cobamide coenzyme activates scpA.
  Cobamide coenzyme binds meaB.
  meaB binds scpA.

Genes:
  scpA (R1T39_06645): methylmalonyl-CoA mutase [K01847; EC 5.4.99.2]
  meaB (R1T39_07425): GTPase [K07588; EC 3.6.5.-]
